Hydrogen sulfide biosynthesis in Halomonas aestuarii

Class: Sulfur metabolism. Proteins placed by automatic annotation (unreviewed entries).

Sub-pathway: sulfite from sulfate
Step 1 of 3: sulfate adenylyltransferase (EC 2.7.7.4). Genes: cysN (BOX17_03295, A0A1J0VDL0), cysD (BOX17_03300, A0A1J0VKA1)
  sulfate + ATP + H(+) = adenosine 5'-phosphosulfate + diphosphate [RHEA:18133]
